Organism: Oryza sativa Kitaake
Source: MapMan bin assignment (PLAZA 5.0)

Genes assigned to this bin (4):
OsKitaake03g156000, OsKitaake06g265200, OsKitaake11g055600, OsKitaake12g054200

MapMan bin: Coenzyme metabolism > iron-sulfur cluster assembly machinery > plastidial SUF system > transfer phase > scaffold protein (NFU1/2/3)
Identifier: 7.11.1.2.2
Parent bin: Coenzyme metabolism > iron-sulfur cluster assembly machinery > plastidial SUF system > transfer phase
